# ARF1 targets

Organism: Arabidopsis thaliana
Source: PlantRegMap

Targets with a motif in open or footprinted chromatin (223):
AT1G27213, AT1G80630, AT4G24160, AT5G63370, EXPB3, AT4G25660, BSK4, RWA2, AT1G67920, AT5G65860, AT4G29390, AT2G34300, AT3G16840, GATL3, sks5, AT2G14045, CAC1, FUT8, RAS1, AT1G06640, CYP86A8, CNX2, AT4G00980, AT1G45248, AT4G27840,
AT2G32070, MYB3R-3, KCS10, NP3, GATA16, AT5G39785, MES3, AT4G01400, AT5G11770, AT4G01090, AT1G04684, AT2G21180, AT2G46520, AT3G50682, AT1G18415, FBA8, AT3G49230, MSR1, SRO5, AT5G18360, AT1G55820, AT5G04160, AT3G23300, AT5G07770, AT5G11780,
AT3G51090, AT5G04170, ATGRIP, AT5G03030, AT2G22900, AGP18, AGT2, AT5G13210, CRT1b, AT1G76020, KLCR2, MHX, AT5G59020, ABCG27, AT5G20950, ATCHR12, PRA1.B2, AACT1, OFP4, FLA15, AT4G24231, bZIP5, AT2G42520, AT3G02645, GAUT15,
CNGC15, AT3G03240, LCR69, AT3G55840, ABA2, SFR2, SCL8, MPK19, ERL2, AT4G04340, AT3G60410, AT3G50860, AT5G06700, ICK1, AT2G02060, AT5G59130, CYP706A1, AT4G00200, AT3G27025, CSI1, PYL5, MSR2, AT2G22795, PP2CG1, AT4G18030,
PPa4, AT3G24490, AT2G41475, GH9A1, RIN2, UBC13, AT4G30780, AT1G70050, DEAR3, MTHFR1, AT3G07010, PMT6, AT4G39040, AT1G29540, GPAT6, AT4G00985, AT1G17620, AT1G13608, AT3G02640, AT3G19470, UGT72E1, SUT2, SAMC1, AT3G13310, AT2G23755,
AT1G75090, RSZ22, AT4G26940, AT5G37540, MPK20, AT3G61750, THH1, AT1G12500, AT5G16210, NDF5, ACS8, MTO3, PMEPCRF, EDS1, ABCG19, POM1, AT3G26950, AT2G45460, AT3G52105, AT3G49400, CESA1, NRPB9B, AT5G35100, AT1G21790, NDL2,
AT1G01500, AT1G34630, AT2G39670, AT3G24840, FLA17, NUDX1, RIBA2, RAP2.10, AT5G45730, At1g78690p, PME31, AT1G12411, AT5G08360, AT3G14890, AT4G27720, AT1G55365, ROC5, AT2G42320, DMP1, AT5G42570, FBW2, AT1G32530, COB, AT1G05860, AT3G11591,
GSTF10, PP2-B11, AT1G18440, BBX14, AXS2, AT5G40690, SNRK2.5, AT1G16705, AT1G78560, AT2G34310, TRX3, MIR168b, AHG1, ATG8E, ckl4, PPH, AT3G25400, AT4G19410, MIR169f, AT1G78040, CDC48C, RKP, OEP7, AT2G46140, HBP5,
AT5G38340, PIL6, AT3G10810, NFU1, AFH1, ACD1-LIKE, AT1G26250, AT5G65480, AUL1, CDI, AT4G32000, AT5G02450, AT3G49410, SCAMP2, AT2G25690, AT2G36145, AT5G20160, STR16, SRF8, SLK1, VAB1, SPL1, AT1G29530

Transcription factor gene: AT1G59750
